EMBL GEMs Pseudonocardia spinosispora DSM 44797: Threonine and Lysine Metabolism
Organism: Pseudonocardia spinosispora DSM 44797
13 reactions and 22 genes.
The model file names no subsystems; reactions are grouped by the subsystem or pathway that their identifiers have in BiGG, VMH, KEGG or MetaCyc, so a group may be only a fragment of its pathway.

1. Aspartate kinase, EC 2.7.2.4
   L-Aspartate + ATP ⇌ 4-Phospho-L-aspartate + ADP  (cytosol)
   Genes: WP_028938391.1

2. Aspartate-semialdehyde dehydrogenase, EC 1.2.1.11
   L-Aspartate 4-semialdehyde + NADP+ + Phosphate ⇌ 4-Phospho-L-aspartate + H+ + NADPH  (cytosol)
   Genes: WP_028938390.1

3. L-allo-threonine dehydrogenase, EC 1.1.1.381
   L-Allo-threonine + NADP+ ⇌ L-2-Amino-3-oxobutanoate + H+ + NADPH  (cytosol)
   Genes: WP_028938129.1 or WP_028938310.1

4. Homoserine dehydrogenase (NADPH), EC 1.1.1.3
   L-Homoserine + NADP+ ⇌ L-Aspartate 4-semialdehyde + H+ + NADPH  (cytosol)
   Genes: WP_028937334.1

5. Dihydrodipicolinate synthase
   L-Aspartate 4-semialdehyde + Pyruvate → 2,3-Dihydrodipicolinate + H+ + 2 H2O  (cytosol)
   Genes: WP_028933633.1 or WP_028937184.1 or WP_084216356.1

6. Dihydrodipicolinate reductase (NADPH), EC 1.3.1.26
   2,3-Dihydrodipicolinate + H+ + NADPH → NADP+ + 2,3,4,5-Tetrahydrodipicolinate  (cytosol)
   Genes: WP_051341614.1

7. Tetrahydrodipicolinate succinylase, EC 2.3.1.117
   H2O + Succinyl-CoA + 2,3,4,5-Tetrahydrodipicolinate → CoA + N-Succinyl-2-L-amino-6-oxoheptanedioate  (cytosol)
   Genes: WP_028937548.1

8. Succinyldiaminopimelate transaminase, EC 2.6.1.17
   2-Oxoglutarate + N-Succinyl-LL-2,6-diaminoheptanedioate ⇌ L-Glutamate + N-Succinyl-2-L-amino-6-oxoheptanedioate  (cytosol)
   Genes: WP_028937551.1

9. Homoserine kinase, EC 2.7.1.39
   ATP + L-Homoserine → ADP + H+ + O-Phospho-L-homoserine  (cytosol)
   Genes: WP_037080394.1

10. Threonine synthase, EC 4.2.3.1
   H2O + O-Phospho-L-homoserine → Phosphate + L-Threonine  (cytosol)
   Genes: WP_028938656.1 or WP_037080396.1

11. Succinyl-diaminopimelate desuccinylase, EC 3.5.1.18
   H2O + N-Succinyl-LL-2,6-diaminoheptanedioate → LL-2,6-Diaminoheptanedioate + Succinate  (cytosol)
   Genes: WP_037076979.1 or WP_037079402.1 or WP_037081000.1 or WP_051342661.1

12. Diaminopimelate epimerase, EC 5.1.1.7
   LL-2,6-Diaminoheptanedioate ⇌ Meso-2,6-Diaminoheptanedioate  (cytosol)
   Genes: WP_084216910.1

13. Diaminopimelate decarboxylase, EC 4.1.1.20
   Meso-2,6-Diaminoheptanedioate + H+ → CO2 + L-Lysine  (cytosol)
   Genes: WP_028932486.1 or WP_028937335.1 or WP_051343100.1

Genes: WP_028938390.1, WP_028938391.1, WP_028938129.1, WP_028938310.1, WP_028932486.1, WP_028937335.1, WP_051343100.1, WP_084216910.1, WP_051341614.1, WP_028933633.1, WP_028937184.1, WP_084216356.1, WP_028937334.1, WP_037080394.1, WP_037076979.1, WP_037079402.1, WP_037081000.1, WP_051342661.1, WP_028937551.1, WP_028937548.1, WP_028938656.1, WP_037080396.1